A KEGG organism pathway
Organism: Xanthomonas albilineans (Prokaryotes > Bacteria > other Gammaproteobacteria > Xanthomonas)
Derived from the reference map by orthology, which does not show that the pathway is active here.

[Reaction sequence 1 (genes listed for only part of it)]
Step 1: L-Methionine => S-Adenosyl-L-methionine. Orthophosphate + Diphosphate + S-Adenosyl-L-methionine <=> ATP + L-Methionine + H2O (R00177, EC 2.5.1.6). Catalysed by S-adenosylmethionine synthetase: metK (XALC_2787).
Step 2: S-Adenosyl-L-methionine => S-Adenosylmethioninamine. S-Adenosyl-L-methionine + H+ <=> S-Adenosylmethioninamine + CO2 (R00178, EC 4.1.1.50). Catalysed by S-adenosylmethionine decarboxylase: speD (XALC_0287).
Step 3: S-Adenosylmethioninamine => 5'-Methylthioadenosine. S-Adenosylmethioninamine + Putrescine <=> 5'-Methylthioadenosine + Spermidine (R01920, EC 2.5.1.16). Catalysed by spermidine synthase: speE (XALC_0362).
Step 4: 5'-Methylthioadenosine => 5-Methylthio-D-ribose. Reaction R01401. No gene is listed for this step.
Step 5: 5-Methylthio-D-ribose => S-Methyl-5-thio-D-ribose 1-phosphate. Reaction R04143. No gene is listed for this step.
* Alternative to steps 4-5: 5'-Methylthioadenosine => S-Methyl-5-thio-D-ribose 1-phosphate. 5'-Methylthioadenosine + Orthophosphate <=> Adenine + S-Methyl-5-thio-D-ribose 1-phosphate (R01402, EC 2.4.2.28). Catalysed by purine-nucleoside/S-methyl-5'-thioadenosine phosphorylase / adenosine deaminase: XALC_0696.
Step 6: S-Methyl-5-thio-D-ribose 1-phosphate <=> S-Methyl-5-thio-D-ribulose 1-phosphate (R04420, EC 5.3.1.23). Catalysed by methylthioribose-1-phosphate isomerase: gcn3 (XALC_1726).
Step 7: S-Methyl-5-thio-D-ribulose 1-phosphate => 2,3-Diketo-5-methylthiopentyl-1-phosphate. S-Methyl-5-thio-D-ribulose 1-phosphate <=> 2,3-Diketo-5-methylthiopentyl-1-phosphate + H2O (R07392, EC 4.2.1.109). Catalysed by methylthioribulose-1-phosphate dehydratase: XALC_1322.
Step 8: 2,3-Diketo-5-methylthiopentyl-1-phosphate => 2-Hydroxy-3-keto-5-methylthiopentenyl-1-phosphate. Reaction R07393. No gene is listed for this step.
Step 9: 2-Hydroxy-3-keto-5-methylthiopentenyl-1-phosphate => 1,2-Dihydroxy-5-(methylthio)pent-1-en-3-one. 2-Hydroxy-3-keto-5-methylthiopentenyl-1-phosphate + H2O <=> 1,2-Dihydroxy-5-(methylthio)pent-1-en-3-one + Orthophosphate (R07394, EC 3.1.3.87). Catalysed by 2-hydroxy-3-keto-5-methylthiopentenyl-1-phosphate phosphatase: XALC_1785.
* Alternative to steps 8-9: 2,3-Diketo-5-methylthiopentyl-1-phosphate => 1,2-Dihydroxy-5-(methylthio)pent-1-en-3-one. 2,3-Diketo-5-methylthiopentyl-1-phosphate + H2O <=> 1,2-Dihydroxy-5-(methylthio)pent-1-en-3-one + Orthophosphate (R07395, EC 3.1.3.77). Catalysed by enolase-phosphatase E1: XALC_1320.
Step 10: 1,2-Dihydroxy-5-(methylthio)pent-1-en-3-one => 4-Methylthio-2-oxobutanoic acid. 1,2-Dihydroxy-5-(methylthio)pent-1-en-3-one + Oxygen <=> 4-Methylthio-2-oxobutanoic acid + Formate (R07364, EC 1.13.11.54). Catalysed by 1,2-dihydroxy-3-keto-5-methylthiopentene dioxygenase: XALC_1321.
Step 11: 4-Methylthio-2-oxobutanoic acid => L-Methionine. 4-Methylthio-2-oxobutanoic acid + L-Glutamate <=> L-Methionine + 2-Oxoglutarate (R07396, EC 2.6.1.57). Catalysed by aromatic-amino-acid transaminase: tyrB (XALC_0018).

[Reaction sequence 2]
Step 1: L-Methionine => S-Adenosyl-L-methionine. Reaction R00177 (metK), as in step 1 of reaction sequence 1.
Step 2: S-Adenosyl-L-methionine => S-Adenosyl-L-homocysteine. S-Adenosyl-L-methionine + DNA cytosine <=> S-Adenosyl-L-homocysteine + 5-Methylcytosine in DNA (R04858, EC 2.1.1.37). Catalysed by DNA (cytosine-5)-methyltransferase 1: XALC_0203.
Step 3: S-Adenosyl-L-homocysteine => L-Homocysteine. S-Adenosyl-L-homocysteine + H2O <=> Adenosine + L-Homocysteine (R00192, EC 3.13.2.1). Catalysed by adenosylhomocysteinase: XALC_2790.
Step 4: L-Serine + L-Homocysteine => L-Cystathionine. L-Serine + L-Homocysteine <=> L-Cystathionine + H2O (R01290, EC 4.2.1.22). Catalysed by cystathionine beta-synthase: XALC_2713.

[Reaction sequence 3 (genes listed for only part of it)]
Step 1: L-Aspartate => 4-Phospho-L-aspartate. ATP + L-Aspartate <=> ADP + 4-Phospho-L-aspartate (R00480, EC 2.7.2.4). Catalysed by bifunctional aspartokinase / homoserine dehydrogenase 1: thrA (XALC_1240); bifunctional diaminopimelate decarboxylase / aspartate kinase: XALC_1038.
Step 2: 4-Phospho-L-aspartate => L-Aspartate 4-semialdehyde. L-Aspartate 4-semialdehyde + Orthophosphate + NADP+ <=> 4-Phospho-L-aspartate + NADPH + H+ (R02291, EC 1.2.1.11). Catalysed by aspartate-semialdehyde dehydrogenase: asd (XALC_0981).
Step 3: L-Aspartate 4-semialdehyde <=> L-Homoserine. L-Homoserine + NAD+ <=> L-Aspartate 4-semialdehyde + NADH + H+ (R01773, EC 1.1.1.3). Catalysed by homoserine dehydrogenase: XALC_2184; bifunctional aspartokinase / homoserine dehydrogenase 1: thrA. Alternatively: L-Homoserine + NADP+ <=> L-Aspartate 4-semialdehyde + NADPH + H+ (R01775, EC 1.1.1.3). Catalysed by homoserine dehydrogenase: XALC_2184; bifunctional aspartokinase / homoserine dehydrogenase 1: thrA.
Step 4: L-Homoserine <=> O-Succinyl-L-homoserine. Succinyl-CoA + L-Homoserine <=> CoA + O-Succinyl-L-homoserine (R01777, EC 2.3.1.46). Catalysed by homoserine O-acetyltransferase/O-succinyltransferase: metX (XALC_1289), XALC_2186; homoserine O-succinyltransferase/O-acetyltransferase: MetA (XALC_2371).
Step 5: O-Succinyl-L-homoserine => L-Cystathionine. O-Succinyl-L-homoserine + L-Cysteine <=> L-Cystathionine + Succinate (R03260, EC 2.5.1.48). Catalysed by cystathionine gamma-synthase: metC (XALC_2185).
Step 6: From the product of step 3: L-Homoserine => O-Phospho-L-homoserine. ATP + L-Homoserine <=> ADP + O-Phospho-L-homoserine (R01771, EC 2.7.1.39). Catalysed by homoserine kinase: thrB (XALC_1241).
Step 7: O-Phospho-L-homoserine => L-Cystathionine. Reaction R13363. No gene is listed for this step.
Step 8: L-Cystathionine => L-Homocysteine. Reaction R01286. No gene is listed for this step.
Step 9: L-Homocysteine => L-Methionine. 5-Methyltetrahydrofolate + L-Homocysteine <=> Tetrahydrofolate + L-Methionine (R00946, EC 2.1.1.13). Catalysed by 5-methyltetrahydrofolate--homocysteine methyltransferase: XALC_1766, XALC_1767. Alternatively: 5-Methyltetrahydropteroyltri-L-glutamate + L-Homocysteine <=> Tetrahydropteroyltri-L-glutamate + L-Methionine (R04405, EC 2.1.1.14). Catalysed by 5-methyltetrahydropteroyltriglutamate--homocysteine methyltransferase: metE (XALC_0169).

[Further reactions]
* L-Cystathionine <=> L-Cysteine. L-Cystathionine + H2O <=> L-Cysteine + Ammonia + 2-Oxobutanoate (R01001, EC 4.4.1.1). Catalysed by cystathionine gamma-lyase: XALC_2712.
* O-Acetyl-L-serine + Hydrogen sulfide => L-Cysteine. O-Acetyl-L-serine + Hydrogen sulfide <=> L-Cysteine + Acetate (R00897, EC 2.5.1.47). Catalysed by cysteine synthase: cysK (XALC_2730), cysK (XALC_2522).
* Methanethiol => L-Methionine. O-Acetyl-L-homoserine + Methanethiol <=> L-Methionine + Acetate (R00651, EC 2.5.1.49). Catalysed by O-acetylhomoserine (thiol)-lyase: XALC_2367.
* 5'-Methylthioadenosine => 5'-S-Methyl-5'-thioinosine. 5'-Methylthioadenosine + H2O <=> 5'-S-Methyl-5'-thioinosine + Ammonia (R09660, EC 3.5.4.31). Catalysed by 5-methylthioadenosine/S-adenosylhomocysteine deaminase: XALC_1920.
* 5'-S-Methyl-5'-thioinosine => S-Methyl-5-thio-D-ribose 1-phosphate. 5'-S-Methyl-5'-thioinosine + Orthophosphate <=> Hypoxanthine + S-Methyl-5-thio-D-ribose 1-phosphate (R09668, EC 2.4.2.44). Catalysed by 5'-methylthioinosine phosphorylase: XALC_2532.
* 1,2-Dihydroxy-5-(methylthio)pent-1-en-3-one => 3-(Methylthio)propanoate. 1,2-Dihydroxy-5-(methylthio)pent-1-en-3-one + Oxygen <=> 3-(Methylthio)propanoate + Formate + CO (R07363, EC 1.13.11.53). Catalysed by 1,2-dihydroxy-3-keto-5-methylthiopentene dioxygenase: XALC_1321.
* L-Homocysteine => L-Methionine. S-Methyl-L-methionine + L-Homocysteine <=> 2 L-Methionine (R11063, EC 2.1.1.10). Catalysed by homocysteine S-methyltransferase: mmuM (XALC_2486).
* S-Inosyl-L-homocysteine => S-Adenosyl-L-homocysteine. S-Adenosyl-L-homocysteine + H2O <=> S-Inosyl-L-homocysteine + Ammonia (R00193, EC 3.5.4.28). Catalysed by 5-methylthioadenosine/S-adenosylhomocysteine deaminase: XALC_1920.
* L-Homoserine => O-Acetyl-L-homoserine. Acetyl-CoA + L-Homoserine <=> CoA + O-Acetyl-L-homoserine (R01776, EC 2.3.1.31). Catalysed by homoserine O-acetyltransferase/O-succinyltransferase: metX, XALC_2186; homoserine O-succinyltransferase/O-acetyltransferase: MetA.
* O-Acetyl-L-homoserine => L-Homocysteine. O-Acetyl-L-homoserine + Hydrogen sulfide <=> L-Homocysteine + Acetate (R01287, EC 2.5.1.49). Catalysed by O-acetylhomoserine (thiol)-lyase: XALC_2367.
* O-Acetyl-L-homoserine => L-Homocysteine. O-Acetyl-L-homoserine + Thiosulfate + Thioredoxin + H+ <=> L-Homocysteine + Sulfite + Thioredoxin disulfide + Acetate (R02026). Catalysed by cystathionine gamma-synthase: metC; O-acetylhomoserine (thiol)-lyase: XALC_2367.
* O-Acetyl-L-homoserine => L-Cystathionine. O-Acetyl-L-homoserine + L-Cysteine <=> L-Cystathionine + Acetate (R03217, EC 2.5.1.48). Catalysed by cystathionine gamma-synthase: metC.
* O-Succinyl-L-homoserine => 2-Oxobutanoate. O-Succinyl-L-homoserine + H2O <=> 2-Oxobutanoate + Succinate + Ammonia (R00999, EC 2.5.1.48). Catalysed by cystathionine gamma-synthase: metC.
* 2-Oxobutanoate <=> (S)-2-Aminobutanoate. (S)-2-Aminobutanoate + 2-Oxoglutarate <=> 2-Oxobutanoate + L-Glutamate (R10991, EC 2.6.1.42). Catalysed by branched-chain amino acid aminotransferase: XALC_0476.
* (S)-2-Aminobutanoate => gamma-L-Glutamyl-L-2-aminobutyrate. ATP + L-Glutamate + (S)-2-Aminobutanoate <=> ADP + Orthophosphate + gamma-L-Glutamyl-L-2-aminobutyrate (R10993, EC 6.3.2.2). Catalysed by glutamate---cysteine ligase: XALC_0856.
* gamma-L-Glutamyl-L-2-aminobutyrate => Ophthalmate. ATP + gamma-L-Glutamyl-L-2-aminobutyrate + Glycine <=> ADP + Orthophosphate + Ophthalmate (R10994, EC 6.3.2.3). Catalysed by glutathione synthase: RimK (XALC_2243).
* O-Succinyl-L-homoserine => L-Homocysteine. O-Succinyl-L-homoserine + Hydrogen sulfide <=> L-Homocysteine + Succinate (R01288, EC 2.5.1.48). Catalysed by cystathionine gamma-synthase: metC.
* L-Cysteine <=> Pyruvate. L-Cysteine + H2O <=> Hydrogen sulfide + Pyruvate + Ammonia (R00782, EC 4.4.1.1). Catalysed by cystathionine gamma-lyase: XALC_2712.
* Mercaptopyruvate => Pyruvate. Mercaptopyruvate + Thioredoxin <=> Hydrogen sulfide + Pyruvate + Thioredoxin disulfide (R03105, EC 2.8.1.2). Catalysed by thiosulfate/3-mercaptopyruvate sulfurtransferase: sseA (XALC_1982).
* L-Cystine => Thiocysteine. L-Cystine + H2O <=> Pyruvate + Ammonia + Thiocysteine (R02408, EC 4.4.1.1). Catalysed by cystathionine gamma-lyase: XALC_2712.
* L-Serine => Dehydroalanine. L-Serine <=> Dehydroalanine + H2O (R00590, EC 4.3.1.17). Catalysed by L-serine dehydratase: putative l-serine dehydratase (XALC_2179).
* O-Phospho-L-serine <=> 3-Phosphonooxypyruvate. O-Phospho-L-serine + 2-Oxoglutarate <=> 3-Phosphonooxypyruvate + L-Glutamate (R04173, EC 2.6.1.52). Catalysed by phosphoserine aminotransferase: serC (XALC_1704).
* 3-Phosphonooxypyruvate <=> 3-Phospho-D-glycerate. 3-Phospho-D-glycerate + NAD+ <=> 3-Phosphonooxypyruvate + NADH + H+ (R01513, EC 1.1.1.95). Catalysed by D-3-phosphoglycerate dehydrogenase / 2-oxoglutarate reductase: serA (XALC_0394), serA (XALC_1326).
* O-Phospho-L-serine => L-Cysteine. O-Phospho-L-serine + Hydrogen sulfide <=> L-Cysteine + Orthophosphate (R07274, EC 2.5.1.47). Catalysed by cysteine synthase: cysK.
* L-Methionine S-oxide => L-Methionine. L-Methionine + Thioredoxin disulfide + H2O <=> L-Methionine S-oxide + Thioredoxin (R02025, EC 1.8.4.14). Catalysed by L-methionine (R)-S-oxide reductase: XALC_2724.
* (2R)-3-Sulfolactate <=> 3-Sulfopyruvate. (2R)-3-Sulfolactate + NAD+ <=> 3-Sulfopyruvate + NADH + H+ (R07136, EC 1.1.1.37). Catalysed by malate dehydrogenase: mdh (XALC_0546).

[Compounds on the reference map, across all species]
S-Adenosyl-L-methionine; S-Adenosyl-L-homocysteine; Pyruvate; L-Alanine; L-Aspartate; Glutathione; Sulfate; L-Serine; L-Methionine; Sulfite; L-Cysteine; 2-Oxobutanoate; L-Homocysteine; 5'-Methylthioadenosine; 3-Phospho-D-glycerate; L-Homoserine; Hydrogen sulfide; Methanethiol; L-Aspartate 4-semialdehyde; L-Cystine; L-Cysteate; 3-Sulfino-L-alanine; D-Cysteine; Mercaptopyruvate; O-Acetyl-L-serine; O-Phospho-L-serine; O-Acetyl-L-homoserine; O-Succinyl-L-homoserine; S-Adenosylmethioninamine; 4-Methylthio-2-oxobutanoic acid; 1-Aminocyclopropane-1-carboxylate; L-Homocystine; Thiocysteine; Dehydroalanine; L-Cystathionine; (S)-2-Aminobutanoate; L-Methionine S-oxide; 4-Phospho-L-aspartate; 5-Methylthio-D-ribose; N-Formylmethionine; 3-Phosphonooxypyruvate; S-Inosyl-L-homocysteine; S-Ribosyl-L-homocysteine; S-Methyl-5-thio-D-ribose 1-phosphate; S-Methyl-5-thio-D-ribulose 1-phosphate; Nicotianamine; Aminoacyl-L-methionine; S-Glutathionyl-L-cysteine; 3-Sulfinylpyruvate; 3-Sulfopyruvate; 3-Mercaptolactate; S-Sulfo-L-cysteine; Ethylene; 3-(Methylthio)propanoate; Sulfur dioxide; 1-Deoxy-D-xylulose 5-phosphate; HSO3-; (S)-3-Sulfolactate; (2R)-3-Sulfolactate; 1,2-Dihydroxy-5-(methylthio)pent-1-en-3-one; 2,3-Diketo-5-methylthiopentyl-1-phosphate; 2-Hydroxy-3-keto-5-methylthiopentenyl-1-phosphate; N-Acyl-L-homoserine lactone; 5'-S-Methyl-5'-thioinosine; gamma-L-Glutamyl-L-2-aminobutyrate; Ophthalmate; S-Methyl-1-thio-D-xylulose 5-phosphate

Name of this pathway: Cysteine and methionine metabolism - Xanthomonas albilineans
KEGG pathway xal00270
Class: Metabolism > Amino acid metabolism

Cysteine and methionine are sulfur-containing amino acids. Cysteine is synthesized from serine through different pathways in different organism groups. In bacteria and plants, cysteine is converted from serine (via acetylserine) by transfer of hydrogen sulfide. In animals, methionine-derived homocysteine is used as sulfur source and its condensation product with serine (cystathionine) is converted to cysteine. Cysteine is metabolized to pyruvate in multiple routes. Methionine is an essential amino acid, which animals cannot synthesize. In bacteria and plants, methionine is synthesized from aspartate. S-Adenosylmethionine (SAM), synthesized from methionine and ATP, is a methyl group donor in many important transfer reactions including DNA methylation for regulation of gene expression. SAM may also be used to regenerate methionine in the methionine salvage pathway.

[Modules complete in this genome]
* Methionine degradation (M00035)
* Methionine salvage pathway (M00034)
* Cysteine biosynthesis, homocysteine + serine => cysteine (M00338)

[Related pathways]
* Glycolysis / Gluconeogenesis; Alanine, aspartate and glutamate metabolism; Glycine, serine and threonine metabolism; Valine, leucine and isoleucine biosynthesis; Taurine and hypotaurine metabolism; Glutathione metabolism; Pyruvate metabolism; Propanoate metabolism; Pantothenate and CoA biosynthesis; Terpenoid backbone biosynthesis; Sulfur metabolism
